MapMan bin: Protein translocation > chloroplast > inner envelope TIC translocation system > redox regulon complex > component Tic55
Species: Brachypodium distachyon
Database: MapMan bin assignment (PLAZA 5.0)
Identifier: 23.1.3.5.2
Parent bin: Protein translocation > chloroplast > inner envelope TIC translocation system > redox regulon complex

Genes assigned to this bin (1):
- LOC100823679 (protein TIC 55, chloroplastic)
